5-phospho-alpha-D-ribose 1-diphosphate biosynthesis in Actinomadura luteofluorescens

Class: Metabolic intermediate biosynthesis. Proteins placed by automatic annotation (unreviewed entries).

Sub-pathway: 5-phospho-alpha-D-ribose 1-diphosphate from D-ribose 5-phosphate (route I)
Step 1 of 1: ribose-phosphate diphosphokinase (EC 2.7.6.1). Genes: prs (BJY14_002805, A0A7Y9JF60)
  D-ribose 5-phosphate + ATP = 5-phospho-alpha-D-ribose 1-diphosphate + AMP + H(+) [RHEA:15609]
